D-alanine biosynthesis in Clostridium oryzae

Class: Amino-acid biosynthesis. Proteins placed by automatic annotation (unreviewed entries).

Sub-pathway: D-alanine from L-alanine
Step 1 of 1: alanine racemase (EC 5.1.1.1). Genes: alr_2 (CLORY_15210, A0A1V4ITW0), alr_1 (CLORY_01010, A0A1V4IYH7)
  L-alanine = D-alanine [RHEA:20249]
